Pathway: C5-Branched dibasic acid metabolism - Yoonia rhodophyticola
KEGG pathway yrh00660
Organism: Yoonia rhodophyticola (Prokaryotes > Bacteria > Alphaproteobacteria > Yoonia)
Projected from a reference pathway through KEGG orthologs, so not all of it need apply to this organism.
Only part of this genome's gene assignments is listed here.
Class: Metabolism > Carbohydrate metabolism

Reactions:
* (R)-2-Methylmalate <=> 2-Methylmaleate. (R)-2-Methylmalate <=> 2-Methylmaleate + H2O (R03896, EC 4.2.1.35). Catalysed by 3-isopropylmalate/(R)-2-methylmalate dehydratase large subunit: leuC (AABB31_20250); 3-isopropylmalate/(R)-2-methylmalate dehydratase small subunit: leuD (AABB31_20240).
* 2-Methylmaleate <=> D-erythro-3-Methylmalate. 2-Methylmaleate + H2O <=> D-erythro-3-Methylmalate (R03898, EC 4.2.1.35). Catalysed by 3-isopropylmalate/(R)-2-methylmalate dehydratase large subunit: leuC; 3-isopropylmalate/(R)-2-methylmalate dehydratase small subunit: leuD.
* Pyruvate => (S)-2-Acetolactate. (S)-2-Acetolactate + CO2 <=> 2 Pyruvate (R00226, EC 2.2.1.6). Catalysed by acetolactate synthase I/III small subunit: ilvN (AABB31_13755).
* Itaconate <=> Itaconyl-CoA. ATP + Itaconate + CoA <=> ADP + Orthophosphate + Itaconyl-CoA (R02404, EC 6.2.1.5). Catalysed by succinyl-CoA synthetase alpha subunit: sucD (AABB31_20800); succinyl-CoA synthetase beta subunit: sucC (AABB31_20790).
